Organism: Paenibacillus whitsoniae. Proteins placed by automatic annotation (unreviewed entries).

Sub-pathway: acetyl-CoA from acetate
Step 1 of 2: acetate kinase (EC 2.7.2.1). Genes: ackA (EJQ19_07030, A0A430JHD4)
  acetate + ATP = acetyl phosphate + ADP [RHEA:11352]

Pathway: acetyl-CoA biosynthesis (metabolic intermediate biosynthesis) in Paenibacillus whitsoniae.
